Organism: Zostera marina
Source: MapMan bin assignment (PLAZA 5.0)

Genes assigned to this bin (2):
- Zosma01g16780
- Zosma04g25780

MapMan bin: Protein modification > phosphorylation > protein kinase (VPS15)
Identifier: 18.4.18
Parent bin: Protein modification > phosphorylation
